A KEGG organism pathway
Organism: Corynebacterium jeddahense (Prokaryotes > Bacteria > Actinomycetota > Corynebacterium)
The steps and any description are KEGG's general ones. This genome's genes are matched to them by orthology.
Only part of this genome's gene assignments is listed here.

Reaction sequence 1
Step 1: 5-Phospho-alpha-D-ribose 1-diphosphate + L-Glutamine => 5-Phosphoribosylamine. 5-Phosphoribosylamine + Diphosphate + L-Glutamate <=> L-Glutamine + 5-Phospho-alpha-D-ribose 1-diphosphate + H2O (R01072, EC 2.4.2.14). Catalysed by amidophosphoribosyltransferase: purF (CJEDD_10010).
Step 2: 5-Phosphoribosylamine => 5'-Phosphoribosylglycinamide. ATP + 5-Phosphoribosylamine + Glycine <=> ADP + Orthophosphate + 5'-Phosphoribosylglycinamide (R04144, EC 6.3.4.13). Catalysed by phosphoribosylamine---glycine ligase: purD (CJEDD_10085).
Step 3: 5'-Phosphoribosylglycinamide => 5'-Phosphoribosyl-N-formylglycinamide. 10-Formyltetrahydrofolate + 5'-Phosphoribosylglycinamide <=> Tetrahydrofolate + 5'-Phosphoribosyl-N-formylglycinamide (R04325, EC 2.1.2.2). Catalysed by phosphoribosylglycinamide formyltransferase 1: purN (CJEDD_03570). Alternatively: Formate + ATP + 5'-Phosphoribosylglycinamide <=> ADP + Orthophosphate + 5'-Phosphoribosyl-N-formylglycinamide (R06974, EC 6.3.1.21). Catalysed by phosphoribosylglycinamide formyltransferase 2: purT (CJEDD_10670).
Step 4: 5'-Phosphoribosyl-N-formylglycinamide => 2-(Formamido)-N1-(5'-phosphoribosyl)acetamidine. ATP + 5'-Phosphoribosyl-N-formylglycinamide + L-Glutamine + H2O <=> ADP + Orthophosphate + 2-(Formamido)-N1-(5'-phosphoribosyl)acetamidine + L-Glutamate (R04463, EC 6.3.5.3). Catalysed by phosphoribosylformylglycinamidine synthase subunit PurS: CJEDD_10035; phosphoribosylformylglycinamidine synthase subunit PurQ / glutaminase: purQ (CJEDD_10030); phosphoribosylformylglycinamidine synthase subunit PurL: purL (CJEDD_10025).
Step 5: 2-(Formamido)-N1-(5'-phosphoribosyl)acetamidine => Aminoimidazole ribotide. ATP + 2-(Formamido)-N1-(5'-phosphoribosyl)acetamidine <=> ADP + Orthophosphate + Aminoimidazole ribotide (R04208, EC 6.3.3.1). Catalysed by phosphoribosylformylglycinamidine cyclo-ligase: purM (CJEDD_10005).
Step 6: Aminoimidazole ribotide => 5-Carboxyamino-1-(5-phospho-D-ribosyl)imidazole. ATP + Aminoimidazole ribotide + HCO3- <=> ADP + Orthophosphate + 5-Carboxyamino-1-(5-phospho-D-ribosyl)imidazole (R07404, EC 6.3.4.18). Catalysed by 5-(carboxyamino)imidazole ribonucleotide synthase: purK (CJEDD_02775).
Step 7: 5-Carboxyamino-1-(5-phospho-D-ribosyl)imidazole <=> 1-(5-Phospho-D-ribosyl)-5-amino-4-imidazolecarboxylate (R07405, EC 5.4.99.18). Catalysed by 5-(carboxyamino)imidazole ribonucleotide mutase: purE (CJEDD_02780).
Step 8: 1-(5-Phospho-D-ribosyl)-5-amino-4-imidazolecarboxylate <=> 1-(5'-Phosphoribosyl)-5-amino-4-(N-succinocarboxamide)-imidazole. ATP + 1-(5-Phospho-D-ribosyl)-5-amino-4-imidazolecarboxylate + L-Aspartate <=> ADP + Orthophosphate + 1-(5'-Phosphoribosyl)-5-amino-4-(N-succinocarboxamide)-imidazole (R04591, EC 6.3.2.6). Catalysed by phosphoribosylaminoimidazole-succinocarboxamide synthase: purC (CJEDD_10070).
Step 9: 1-(5'-Phosphoribosyl)-5-amino-4-(N-succinocarboxamide)-imidazole <=> 1-(5'-Phosphoribosyl)-5-amino-4-imidazolecarboxamide. 1-(5'-Phosphoribosyl)-5-amino-4-(N-succinocarboxamide)-imidazole <=> Fumarate + 1-(5'-Phosphoribosyl)-5-amino-4-imidazolecarboxamide (R04559, EC 4.3.2.2). Catalysed by adenylosuccinate lyase: purB (CJEDD_10080).
Step 10: 1-(5'-Phosphoribosyl)-5-amino-4-imidazolecarboxamide => 1-(5'-Phosphoribosyl)-5-formamido-4-imidazolecarboxamide. 10-Formyltetrahydrofolate + 1-(5'-Phosphoribosyl)-5-amino-4-imidazolecarboxamide <=> Tetrahydrofolate + 1-(5'-Phosphoribosyl)-5-formamido-4-imidazolecarboxamide (R04560, EC 2.1.2.3). Catalysed by phosphoribosylaminoimidazolecarboxamide formyltransferase / IMP cyclohydrolase: purH (CJEDD_03575).
Step 11: 1-(5'-Phosphoribosyl)-5-formamido-4-imidazolecarboxamide <=> IMP. IMP + H2O <=> 1-(5'-Phosphoribosyl)-5-formamido-4-imidazolecarboxamide (R01127, EC 3.5.4.10). Catalysed by phosphoribosylaminoimidazolecarboxamide formyltransferase / IMP cyclohydrolase: purH.

Reaction sequence 2
Step 1: IMP => N6-(1,2-Dicarboxyethyl)-AMP. GTP + IMP + L-Aspartate <=> GDP + Orthophosphate + N6-(1,2-Dicarboxyethyl)-AMP (R01135, EC 6.3.4.4). Catalysed by adenylosuccinate synthase: purA (CJEDD_10700).
Step 2: N6-(1,2-Dicarboxyethyl)-AMP => AMP. N6-(1,2-Dicarboxyethyl)-AMP <=> Fumarate + AMP (R01083, EC 4.3.2.2). Catalysed by adenylosuccinate lyase: purB.
Step 3: AMP <=> ADP. ATP + AMP <=> 2 ADP (R00127, EC 2.7.4.3). Catalysed by adenylate kinase: adk (CJEDD_02160).
Step 4: ADP <=> ATP. ATP + NDP <=> ADP + Nucleoside triphosphate (R00331, EC 2.7.4.6). Catalysed by nucleoside-diphosphate kinase: ndk (CJEDD_09370).

Reaction sequence 3
Step 1: ADP => dADP. dADP + Thioredoxin disulfide + H2O <=> Thioredoxin + ADP (R02017, EC 1.17.4.1). Catalysed by ribonucleoside-diphosphate reductase alpha chain: nrdE1 (CJEDD_05295), nrdE2 (CJEDD_09785); ribonucleoside-diphosphate reductase beta chain: nrdF1 (CJEDD_05290), nrdF2 (CJEDD_09775).
Step 2: dADP <=> dATP. ATP + dADP <=> ADP + dATP (R01137, EC 2.7.4.6). Catalysed by nucleoside-diphosphate kinase: ndk.
Step 3: New starting compound: GDP => dGDP. dGDP + Thioredoxin disulfide + H2O <=> GDP + Thioredoxin (R02019, EC 1.17.4.1). Catalysed by ribonucleoside-diphosphate reductase alpha chain: nrdE1, nrdE2; ribonucleoside-diphosphate reductase beta chain: nrdF1, nrdF2.
Step 4: dGDP <=> dGTP. ATP + dGDP <=> ADP + dGTP (R01857, EC 2.7.4.6). Catalysed by nucleoside-diphosphate kinase: ndk.
Step 5: New starting compound: CDP => dCDP. dCDP + Thioredoxin disulfide + H2O <=> Thioredoxin + CDP (R02024, EC 1.17.4.1). Catalysed by ribonucleoside-diphosphate reductase alpha chain: nrdE1, nrdE2; ribonucleoside-diphosphate reductase beta chain: nrdF1, nrdF2.
Step 6: dCDP => dCTP. ATP + dCDP <=> ADP + dCTP (R02326, EC 2.7.4.6). Catalysed by nucleoside-diphosphate kinase: ndk.
Step 7: New starting compound: UDP => dUDP. dUDP + Thioredoxin disulfide + H2O <=> Thioredoxin + UDP (R02018, EC 1.17.4.1). Catalysed by ribonucleoside-diphosphate reductase alpha chain: nrdE1, nrdE2; ribonucleoside-diphosphate reductase beta chain: nrdF1, nrdF2.
Step 8: dUDP => dUTP. ATP + dUDP <=> ADP + dUTP (R02331, EC 2.7.4.6). Catalysed by nucleoside-diphosphate kinase: ndk.

Reaction sequence 4 (genes listed for only part of it)
Step 1: IMP => Xanthosine 5'-phosphate. Reaction R01130.
Step 2: Xanthosine 5'-phosphate => GMP. ATP + Xanthosine 5'-phosphate + Ammonia <=> AMP + Diphosphate + GMP (R01230, EC 6.3.5.2). Catalysed by GMP synthase (glutamine-hydrolysing): guaA1 (CJEDD_02380), guaA2 (CJEDD_06710). Alternatively: ATP + Xanthosine 5'-phosphate + L-Glutamine + H2O <=> AMP + Diphosphate + GMP + L-Glutamate (R01231, EC 6.3.5.2). Catalysed by GMP synthase (glutamine-hydrolysing): guaA1, guaA2.
Step 3: GMP <=> GDP. ATP + GMP <=> ADP + GDP (R00332, EC 2.7.4.8). Catalysed by guanylate kinase: gmk (CJEDD_06950).
Step 4: GDP <=> GTP. ATP + GDP <=> ADP + GTP (R00330, EC 2.7.4.6). Catalysed by nucleoside-diphosphate kinase: ndk.

Reaction sequence 5 (genes listed for only part of it)
Step 1: AMP => IMP. Reaction R00181.
Step 2: IMP => Inosine. IMP + H2O <=> Inosine + Orthophosphate (R01126, EC 3.1.3.5). Catalysed by 5'-nucleotidase: yhcR1 (CJEDD_04650), yhcR2 (CJEDD_07125); 5'-nucleotidase: nagD (CJEDD_08685).
Step 3: From the substrate of step 1: AMP => Adenosine. AMP + H2O <=> Adenosine + Orthophosphate (R00183, EC 3.1.3.5). Catalysed by 5'-nucleotidase: yhcR1, yhcR2; 5'-nucleotidase: nagD.
Step 4: Adenosine => Inosine. Adenosine + H2O <=> Inosine + Ammonia (R01560, EC 3.5.4.4). Catalysed by purine-nucleoside/S-methyl-5'-thioadenosine phosphorylase / adenosine deaminase: yfiH (CJEDD_08225).
Step 5: Inosine <=> Hypoxanthine. Inosine + Orthophosphate <=> Hypoxanthine + alpha-D-Ribose 1-phosphate (R01863, EC 2.4.2.1). Catalysed by purine-nucleoside/S-methyl-5'-thioadenosine phosphorylase / adenosine deaminase: yfiH.
Step 6: Hypoxanthine => Xanthine. Reaction R01768 or R01769.
Step 7: Xanthine => Urate. Reaction R02103 or R02107.

Reaction sequence 6 (genes listed for only part of it)
Step 1: GMP => Guanosine. GMP + H2O <=> Guanosine + Orthophosphate (R01227, EC 3.1.3.5). Catalysed by 5'-nucleotidase: yhcR1, yhcR2; 5'-nucleotidase: nagD.
Step 2: Guanosine <=> Guanine. Guanosine + Orthophosphate <=> Guanine + alpha-D-Ribose 1-phosphate (R02147, EC 2.4.2.1). Catalysed by purine-nucleoside/S-methyl-5'-thioadenosine phosphorylase / adenosine deaminase: yfiH.
Step 3: Guanine => Xanthine. Reaction R01676.
Step 4: Xanthine => Urate. Reaction R02103 or R02107.

Further reactions
* D-Ribose 5-phosphate => 5-Phospho-alpha-D-ribose 1-diphosphate. ATP + D-Ribose 5-phosphate <=> AMP + 5-Phospho-alpha-D-ribose 1-diphosphate (R01049, EC 2.7.6.1). Catalysed by ribose-phosphate pyrophosphokinase: prs (CJEDD_04070).
* 1-(5'-Phosphoribosyl)-5-amino-4-imidazolecarboxamide <=> 5-Amino-4-imidazolecarboxyamide. 1-(5'-Phosphoribosyl)-5-amino-4-imidazolecarboxamide + Diphosphate <=> 5-Amino-4-imidazolecarboxyamide + 5-Phospho-alpha-D-ribose 1-diphosphate (R04378, EC 2.4.2.7). Catalysed by adenine phosphoribosyltransferase: apt (CJEDD_07135).
* AMP => Adenine. AMP + H2O <=> Adenine + D-Ribose 5-phosphate (R00182, EC 3.2.2.4). Catalysed by AMP nucleosidase: amn (CJEDD_00310).
* Hypoxanthine => IMP. IMP + Diphosphate <=> Hypoxanthine + 5-Phospho-alpha-D-ribose 1-diphosphate (R01132, EC 2.4.2.8). Catalysed by hypoxanthine phosphoribosyltransferase: hpt (CJEDD_10345).
* dAMP <=> dADP. ATP + dAMP <=> ADP + dADP (R01547, EC 2.7.4.3). Catalysed by adenylate kinase: adk.
* dAMP <=> Deoxyadenosine. dAMP + H2O <=> Deoxyadenosine + Orthophosphate (R02088, EC 3.1.3.5). Catalysed by 5'-nucleotidase: yhcR1, yhcR2; 5'-nucleotidase: nagD.
* AMP <=> Adenine. AMP + Diphosphate <=> Adenine + 5-Phospho-alpha-D-ribose 1-diphosphate (R00190, EC 2.4.2.7). Catalysed by adenine phosphoribosyltransferase: apt.
* Inosine => Hypoxanthine. Inosine + H2O <=> Hypoxanthine + D-Ribose (R01770, EC 3.2.2.1, 3.2.2.2). Catalysed by purine nucleosidase: rihA1 (CJEDD_05070); inosine/uridine nucleosidase: rihB (CJEDD_08715).
* Adenosine => Adenine. Adenosine + H2O <=> Adenine + D-Ribose (R01245, EC 3.2.2.1). Catalysed by purine nucleosidase: rihA1.
* Adenosine <=> Adenine. Adenosine + Orthophosphate <=> Adenine + alpha-D-Ribose 1-phosphate (R01561, EC 2.4.2.1). Catalysed by purine-nucleoside/S-methyl-5'-thioadenosine phosphorylase / adenosine deaminase: yfiH.
* Xanthine => Xanthosine 5'-phosphate. Xanthosine 5'-phosphate + Diphosphate <=> Xanthine + 5-Phospho-alpha-D-ribose 1-diphosphate (R02142, EC 2.4.2.8). Catalysed by hypoxanthine phosphoribosyltransferase: hpt.
* Xanthosine 5'-phosphate => Xanthosine. Xanthosine 5'-phosphate + H2O <=> Xanthosine + Orthophosphate (R02719, EC 3.1.3.5). Catalysed by 5'-nucleotidase: yhcR1, yhcR2; 5'-nucleotidase: nagD.
* Xanthosine => Xanthine. Xanthosine + H2O <=> Xanthine + D-Ribose (R02143, EC 3.2.2.1). Catalysed by purine nucleosidase: rihA1.
* ATP => 3',5'-Cyclic AMP. ATP <=> 3',5'-Cyclic AMP + Diphosphate (R00089, EC 4.6.1.1). Catalysed by adenylate cyclase: cyaB (CJEDD_00965).
* Guanosine => Guanine. Guanosine + H2O <=> Guanine + D-Ribose (R01677, EC 3.2.2.1). Catalysed by purine nucleosidase: rihA1.
* Guanine => GMP. GMP + Diphosphate <=> Guanine + 5-Phospho-alpha-D-ribose 1-diphosphate (R01229, EC 2.4.2.8). Catalysed by hypoxanthine phosphoribosyltransferase: hpt.
* dGMP <=> Deoxyguanosine. dGMP + H2O <=> Deoxyguanosine + Orthophosphate (R01968, EC 3.1.3.5). Catalysed by 5'-nucleotidase: yhcR1, yhcR2; 5'-nucleotidase: nagD.
* dGMP <=> dGDP. ATP + dGMP <=> ADP + dGDP (R02090, EC 2.7.4.8). Catalysed by guanylate kinase: gmk.
* N6-Succino-2-amino-2'-deoxyadenylate => dZMP. N6-Succino-2-amino-2'-deoxyadenylate <=> dZMP + Fumarate (R12851, EC 4.3.2.2). Catalysed by adenylosuccinate lyase: purB.
* dZMP => dZDP. dZMP + ATP <=> dZDP + ADP (R12852, EC 2.7.4.8). Catalysed by guanylate kinase: gmk.
* dZDP => dZTP. dZDP + ATP <=> dZTP + ADP (R12853, EC 2.7.4.6). Catalysed by nucleoside-diphosphate kinase: ndk.
* dGTP => Deoxyguanosine. dGTP + H2O <=> Deoxyguanosine + Triphosphate (R01856, EC 3.1.5.1). Catalysed by dGTPase: dgt (CJEDD_09015).
* GTP => Guanosine 3'-diphosphate 5'-triphosphate. ATP + GTP <=> AMP + Guanosine 3'-diphosphate 5'-triphosphate (R00429, EC 2.7.6.5). Catalysed by GTP diphosphokinase / guanosine-3',5'-bis(diphosphate) 3'-diphosphatase: relA (CJEDD_07130).
* Guanosine 3'-diphosphate 5'-triphosphate <=> Guanosine 3',5'-bis(diphosphate). Guanosine 3'-diphosphate 5'-triphosphate + H2O <=> Guanosine 3',5'-bis(diphosphate) + Orthophosphate (R03409, EC 3.6.1.11, 3.6.1.40). Catalysed by exopolyphosphatase / guanosine-5'-triphosphate,3'-diphosphate pyrophosphatase: ppx (CJEDD_01410), gppA (CJEDD_08950).
* Guanosine 3',5'-bis(diphosphate) <=> GDP. Guanosine 3',5'-bis(diphosphate) + H2O <=> GDP + Diphosphate (R00336, EC 3.1.7.2). Catalysed by GTP diphosphokinase / guanosine-3',5'-bis(diphosphate) 3'-diphosphatase: relA.
* GTP => 3',5'-Cyclic GMP. GTP <=> 3',5'-Cyclic GMP + Diphosphate (R00434, EC 4.6.1.1). Catalysed by adenylate cyclase: cyaB.
* IDP <=> ITP. ATP + IDP <=> ADP + ITP (R00722, EC 2.7.4.6). Catalysed by nucleoside-diphosphate kinase: ndk.
* alpha-D-Ribose 1-phosphate <=> D-Ribose 5-phosphate (R01057, EC 5.4.2.2). Catalysed by phosphoglucomutase: pgm (CJEDD_09835).
* dIDP <=> dITP. ATP + dIDP <=> ADP + dITP (R03530, EC 2.7.4.6). Catalysed by nucleoside-diphosphate kinase: ndk.
* Sulfate => Adenylyl sulfate. ATP + Sulfate <=> Diphosphate + Adenylyl sulfate (R00529, EC 2.7.7.4). Catalysed by sulfate adenylyltransferase subunit 1: cysNC (CJEDD_10860); sulfate adenylyltransferase subunit 2: cysD (CJEDD_10865).

The pathway described above: Purine metabolism - Corynebacterium jeddahense
KEGG pathway cjh00230
Class: Metabolism > Nucleotide metabolism

Modules complete in this genome
* De novo purine biosynthesis, PRPP + glutamine => IMP (M00048)
* Adenine ribonucleotide biosynthesis, IMP => ADP,ATP (M00049)
* Deoxyribonucleotide biosynthesis, ADP/GDP/CDP/UDP => dATP/dGTP/dCTP/dUTP (M00053)
* PRPP biosynthesis, ribose-5P => PRPP (M00005)
